AGORA2 Prevotella bivia DSM 20514, a genome-scale metabolic model of Prevotella bivia DSM 20514: subsystems with one or two reactions
Reactions are grouped by the subsystem they have in other AGORA2 strains.

- 2-Dehydro-3-deoxy-L-pentonate -> 2,5-Dioxopentanoate + H2O in the cytoplasm. 2-Dehydro-3-deoxy-L-arabinonate hydro-lyase (EC 4.2.1.43), encoded by g.27853.CDS.139.
- D-Galactarate -> 5-Dehydro-4-deoxy-D-glucarate + H2O in the cytoplasm. galactarate dehydratase (EC 4.2.1.42), encoded by g.27853.CDS.1795 or g.27853.CDS.2170.
Subsystem: Ascorbate and aldarate metabolism

- 4-hydroxybenzoate + H+ <-> CO2 + Phenol in the cytoplasm. 4 hydroxybenzoate carboxy lyase phenol forming, encoded by g.27853.CDS.877.
- 4-nitrophenyl phosphate(2-) + H2O -> H+ + phosphate + 4-Hydroxynitrobenzene, p-Nitrophenol in the cytoplasm. 4-Nitrophenyl phosphate phosphohydrolase (EC 3.1.3.1, 3.1.3.2, 3.1.3.41), encoded by g.27853.CDS.1915 or g.27853.CDS.1654.
Subsystem: Aminobenzoate degradation

- 4-Aminobutanal + H2O + NAD+ -> 4-Aminobutanoate + 2 H+ + NADH in the cytoplasm. Aminobutyraldehyde Dehydrogenase (EC 1.2.1.-, 1.2.1.19, 1.2.1.3), encoded by g.27853.CDS.302.
- L-aspartate + H+ -> beta-alanine + CO2 in the cytoplasm. Aspartate 1-Decarboxylase (EC 4.1.1.11, 4.1.1.15), encoded by 868129.3.385.peg.
Subsystem: Beta-alanine metabolism

- L-cysteinylglycine + H2O -> L-cysteine + Glycine in the cytoplasm. Alanyl Aminopeptidase (Cys-Gly) (EC 3.4.11.1, 3.4.11.2, 3.4.11.23, 3.4.13.-, 3.4.13.18), encoded by g.27853.CDS.902 or g.27853.CDS.759 or g.27853.CDS.1840.
- 2 Reduced glutathione + Hydrogen peroxide -> Oxidized glutathione + 2 H2O in the cytoplasm. Glutathione Peroxidase (EC 1.11.1.9), encoded by g.27853.CDS.1127 or g.27853.CDS.1127.
Subsystem: Glutathione metabolism

- ATP + Butyrate <-> ADP + Butanoyl phosphate in the cytoplasm. Butyrate kinase, reversible (EC 2.7.2.7), encoded by g.27853.CDS.935.
Subsystem: Butanoate metabolism

- dTTP + D-Glucose 1-phosphate + H+ -> dTDP-glucose(2-) + Diphosphate in the cytoplasm. Glucose-1-Phosphate Thymidylyltransferase (EC 2.7.7.24), encoded by g.27853.CDS.71.
- dTDP-glucose(2-) -> dTDP-4-dehydro-6-deoxy-alpha-D-glucose(2-) + H2O in the cytoplasm. DTDPglucose 4, 6-Dehydratase (EC 4.2.1.46), encoded by g.27853.CDS.2170 or g.27853.CDS.1795.
Subsystem: Nucleotide sugar metabolism

- H2O + Lactulose -> D-Fructose + D-Galactose in the cytoplasm. B-galactosidase (Lactulose), encoded by 868129.3.2054_15.peg.
Subsystem: Heparan sulfate degradation

- L-Glutamyl-tRNA(Glu) + H+ + NADPH -> L-Glutamate 1-semialdehyde + NADP+ + tRNA (Glu) in the cytoplasm. glutamyl-tRNA reductase (EC 1.2.1.70), no gene assigned.
- ATP + L-glutamate + tRNA (Glu) -> AMP + L-Glutamyl-tRNA(Glu) + Diphosphate in the cytoplasm. Glutamyl-tRNA synthetase (EC 6.1.1.17), encoded by g.27853.CDS.1069.
Subsystem: tRNA Charging

- GTP + H2O -> 7,8-dihydroneopterin 3-triphosphate(4-) + Formate + H+ in the cytoplasm. GTP Cyclohydrolase I (EC 3.5.4.16), encoded by 868129.3.52_1.peg.
Subsystem: Tetrahydrobiopterin metabolism

- CO2 + H2O <-> H+ + Bicarbonate in the cytoplasm. Carboxylic Acid Dissociation (EC 4.2.1.1), no gene assigned.
Subsystem: Miscellaneous

- 2-phosphonatoglycolate(3-) + H2O -> glycolate + phosphate in the cytoplasm. Phosphoglycolate Phosphatase (EC 3.1.3.18), encoded by g.27853.CDS.900 or g.27853.CDS.2168.
Subsystem: Glyoxylate and dicarboxylate metabolism

- H2O + Diphosphate -> H+ + 2 phosphate in the cytoplasm. Inorganic Diphosphatase (EC 3.6.1.1), no gene assigned.
Subsystem: Oxidative phosphorylation

- NAD+ + Prephenate -> 3-(4-hydroxyphenyl)pyruvate + CO2 + NADH in the cytoplasm. prephenate dehydrogenase (EC 1.3.1.12), no gene assigned.
- 2-Oxoglutarate + L-tyrosine <-> 3-(4-hydroxyphenyl)pyruvate + L-glutamate in the cytoplasm. Tyrosine Transaminase (EC 2.6.1.1, 2.6.1.5, 2.6.1.57, 2.6.1.9), encoded by 868129.3.2183_20.peg or 868129.3.624_21.peg.
Subsystem: Tyrosine metabolism

- NADP+ + Protein dithiol <-> H+ + NADPH + Protein disulfide in the cytoplasm. NADPH protein-disulfide oxidoreductase, encoded by g.27853.CDS.734.
- H2O + Peptide-L-methionine + Oxidized thioredoxin <-> Peptide-L-methionine (R)-S-oxide + Reduced thioredoxin in the cytoplasm. Peptide-methionine thioredoxin-disulfide S-oxidoreductase, encoded by g.27853.CDS.478.
Subsystem: Others

- 2 H+ + 2 superoxide -> Hydrogen peroxide + O2 in the cytoplasm. Superoxide Dismutase (EC 1.15.1.1), encoded by g.27853.CDS.1358.
- Hydrogen peroxide + Reduced thioredoxin -> 2 H2O + Oxidized thioredoxin in the cytoplasm. hydrogen peroxide reductase (thioredoxin) (EC 1.11.1.7), encoded by g.27853.CDS.126 or g.27853.CDS.1015.
Subsystem: ROS detoxification

- H2O + Sucrose -> D-Fructose + D-glucose in the cytoplasm. sucrose hydrolyzing enzyme (EC 3.2.1.26), encoded by g.27853.CDS.756 or g.27853.CDS.2134.
Subsystem: Plant polysaccharide degradation